D-glycero-D-manno-heptose 7-phosphate biosynthesis in Pseudomonas viridiflava ICMP 13104

Class: Carbohydrate biosynthesis. Proteins placed by automatic annotation (unreviewed entries).

Sub-pathway: D-glycero-alpha-D-manno-heptose 7-phosphate and D-glycero-beta-D-manno-heptose 7-phosphate from sedoheptulose 7-phosphate
Step 1 of 1: D-sedoheptulose-7-phosphate isomerase (EC 5.3.1.28). Genes: gmhA (AO067_15265, A0A0W0HW02)
  2 D-sedoheptulose 7-phosphate = D-glycero-alpha-D-manno-heptose 7-phosphate + D-glycero-beta-D-manno-heptose 7-phosphate [RHEA:27489]
